Cytoskeleton organisation > plastid movement > WEB1-PMI2 actin filament reorganisation complex > component PMI2
Helianthus annuus, MapMan bin assignment (PLAZA 5.0)

Identifier: 20.5.7.2
Parent bin: Cytoskeleton organisation > plastid movement > WEB1-PMI2 actin filament reorganisation complex

Genes assigned to this bin (4):
HanXRQChr07g0190621, HanXRQChr09g0262681, HanXRQChr11g0325151, HanXRQChr12g0357381
